One subsystem of KBase model GCF_000022885.2, a genome-scale metabolic model of Edwardsiella ictaluri 93-146: 6 reactions and 1 gene.
The model file names no subsystems; reactions are grouped by the subsystem or pathway that their identifiers have in BiGG, VMH, KEGG or MetaCyc, so a group may be only a fragment of its pathway.

reaction | equation | compartment | EC | gene rule | PMID
Hexanoyl-CoA:acetyl-CoA C-acyltransferase | Acetyl-CoA + Hexanoyl-CoA ⇌ CoA + 3-Oxooctanoyl-CoA | cytosol | 2.3.1.16 | NT01EI_RS09630 | -
Octanoyl-CoA:acetyl-CoA C-acyltransferase | Acetyl-CoA + Octanoyl-CoA ⇌ CoA + 3-Oxodecanoyl-CoA | cytosol | 2.3.1.16 | NT01EI_RS09630 | -
myristoyl-CoA:acetylCoA C-myristoyltransferase | Acetyl-CoA + Myristoyl-CoA ⇌ CoA + 3-Oxopalmitoyl-CoA | cytosol | 2.3.1.155, 2.3.1.16 | NT01EI_RS09630 | -
Decanoyl-CoA:acetyl-CoA C-acyltransferase | Acetyl-CoA + Decanoyl-CoA ⇌ CoA + 3-Oxododecanoyl-CoA | cytosol | 2.3.1.16 | NT01EI_RS09630 | -
butanoyl-CoA:acetyl-CoA C-butanoyltransferase | Acetyl-CoA + Butyryl-CoA ⇌ CoA + 3-Oxohexanoyl-CoA | cytosol | 2.3.1.16, 2.3.1.9 | NT01EI_RS09630 or NT01EI_RS09630 | -
Lauroyl-CoA:acetyl-CoA C-acyltransferase | Acetyl-CoA + Lauroyl-CoA ⇌ CoA + 3-Oxotetradecanoyl-CoA | cytosol | 2.3.1.16 | NT01EI_RS09630 | -

Subsystem: Fatty acid elongation